Carbohydrate-active enzymes of one genome, by CAZy family (locus or protein name [GenBank protein]).
Glycoside Hydrolases (GH) in 52 proteins; GlycosylTransferases (GT) in 43 proteins; Carbohydrate Esterases (CE) in 3 proteins; Carbohydrate-Binding Modules (CBM) in 12 proteins

GH1 (2): HF553_00335 [QJB58613.1]; HF553_05065 (BglA) [QJB59472.1]
GH3 (2): HF553_14520 (NagZ) [QJB61202.1]; HF553_09085 (BglX) [QJB60211.1]
GH4 (2): HF553_21865 (MelA) [QJB62542.1]; HF553_13680 [QJB61050.1]
GH8 (1): HF553_01285 (BcsZ) [QJB58786.1]
GH13 (4): HF553_10375 (AmyA) [QJB60438.1]; HF553_20895 (TreC) [QJB62363.1]; HF553_12430 (TreY) [QJB60818.1]; HF553_01065 [QJB58746.1]
GH18+CBM5 (1): HF553_20125 [QJB62224.1]
GH19+CBM73 (1): HF553_19020 [QJB62018.1]
GH23 (5): HF553_07100 (MltF) [QJB59848.1]; HF553_06010 (IagB) [QJB59650.1]; HF553_04785 (MltC) [QJB59418.1]; HF553_11170 (EmtA) [QJB60584.1]; HF553_20305 (SltY) [QJB62259.1]
GH23+CBM50+CBM50 (1): HF553_18885 (MltD) [QJB61997.1]
GH24 (2): HF553_01345 (fragment) [QJB58797.1]; HF553_03790 [QJB59250.1]
GH30 (1): HF553_21020 (SrfJ) [QJB62387.1]
GH31 (3): HF553_23090 [QJB62763.1]; HF553_20005 [QJB62202.1]; HF553_00645 (YicI) [QJB58664.1]
GH32 (2): HF553_03530 [QJB59208.1]; HF553_04740 [QJB59410.1]
GH33 (1): HF553_14010 [QJB61109.1]
GH36 (2): HF553_04750 [QJB59412.1]; HF553_03520 [QJB59206.1]
GH37 (2): HF553_11185 [QJB63006.1]; HF553_01355 (TreF) [QJB58799.1]
GH43 (1): HF553_19455 [QJB62100.1]
GH73 (2): HF553_14645 (FlgJ) [QJB61227.1]; HF553_01070 [QJB58747.1]
GH77 (1): HF553_01765 (MalQ) [QJB58877.1]
GH102 (1): HF553_05385 (MltA) [QJB59532.1]
GH103 (1): HF553_06235 (MltB) [QJB59695.1]
GH104 (1): HF553_14245 [QJB61154.1]
GH105 (1): HF553_10630 [QJB60484.1]
GH108 (2): HF553_20135 [QJB62226.1]; HF553_14075 [QJB61120.1]
GH127 (1): HF553_00990 [QJB58731.1]
GH186 (2): HF553_14805 (MdoG) [QJB61257.1]; HF553_12130 [QJB60762.1]
GHnc (2): HF553_00200 [QJB58587.1]; HF553_14570 (YceG) [QJB61212.1]
GT1 (1): HF553_06525 (IroB) [QJB59746.1]
GT2 (10): HF553_09450 (WcaE) [QJB60275.1]; HF553_08495 (ArnC) [QJB60103.1]; HF553_00850 [QJB58703.1]; HF553_09430 (WcaA) [QJB60271.1]; HF553_09570 (RfbV) [QJB60299.1]; HF553_01275 (BcsA) [QJB58784.1]; HF553_17160 [QJB61689.1]; HF553_14800 (MdoH) [QJB61256.1]; HF553_08005 (fragment) [QJB60010.1]; HF553_09580 (RfbN) [QJB60301.1]
GT4 (7): HF553_00775 [QJB58689.1]; HF553_09475 (WcaI) [QJB60280.1]; HF553_09505 (WcaL) [QJB60286.1]; HF553_09440 (WcaC) [QJB60273.1]; HF553_09575 [QJB60300.1]; HF553_00790 (WaaB) [QJB62933.1]; HF553_00815 [QJB58696.1]
GT5 (1): HF553_01690 (GlgA) [QJB58862.1]
GT8 (2): HF553_00800 (RfaJ) [QJB58693.1]; HF553_00795 (WaaO) [QJB58692.1]
GT9 (3): HF553_00825 (RfaC) [QJB58698.1]; HF553_00770 (RfaQ) [QJB58688.1]; HF553_00830 (RfaF) [QJB58699.1]
GT19 (1): HF553_19040 (LpxB) [QJB62022.1]
GT20 (1): HF553_10545 (OtsA) [QJB60468.1]
GT26 (1): HF553_23530 (RffM) [QJB62834.1]
GT28 (1): HF553_19565 (MurG) [QJB62120.1]
GT30 (1): HF553_00765 (WaaA) [QJB58687.1]
GT35 (2): HF553_01695 (GlgP) [QJB58863.1]; HF553_01760 (MalP) [QJB58876.1]
GT51 (4): HF553_02715 (MtgA) [QJB59056.1]; HF553_19235 (MrcB) [QJB62060.1]; HF553_07285 (PbpC) [QJB59883.1]; HF553_01865 (MrcA) [QJB58897.1]
GT52 (1): HF553_00785 [QJB58691.1]
GT56 (1): HF553_23540 [QJB62836.1]
GT73 (1): HF553_00810 (WaaZ) [QJB58695.1]
GT83 (1): HF553_08480 (ArnT) [QJB60100.1]
GT119 (2): HF553_19570 (FtsW) [QJB62121.1]; HF553_16790 (MrdB) [QJB61620.1]
GT120 (1): HF553_23535 (WzyE) [QJB62835.1]
GT121 (1): HF553_00820 (RfaL) [QJB58697.1]
CE8 (1): HF553_16145 [QJB61510.1]
CE9 (1): HF553_16610 (NagA) [QJB61591.1]
CE11 (1): HF553_19535 (LpxC) [QJB62114.1]
CBM34+GH13 (1): HF553_17945 (MalZ) [QJB61838.1]
CBM48+GH13 (4): HF553_01680 (GlgX) [QJB58860.1]; HF553_01675 (GlgB) [QJB58859.1]; HF553_12425 (TreZ) [QJB60817.1]; HF553_12435 (GlgX) [QJB60819.1]
CBM50 (4): HF553_05750 (NlpD) [QJB59602.1]; HF553_05135 [QJB59486.1]; HF553_06420 (LysM) [QJB59725.1]; HF553_10735 (MepM) [QJB60504.1]

Name of this entry: Salmonella sp. SCFS4.